MapMan bin: protein > degradation > ubiquitin > ubiquitin;protein > degradation > ubiquitin;protein > synthesis
Species: Chlamydomonas reinhardtii
Database: MapMan bin assignment (MapMan 3, JGI v5.5)
Parent bin: protein > degradation > ubiquitin > ubiquitin;protein > degradation > ubiquitin;protein
Child terms with annotated genes: protein > degradation > ubiquitin > ubiquitin;protein > degradation > ubiquitin;protein > synthesis > ribosomal protein (3)

protein > degradation > ubiquitin > ubiquitin;protein > degradation > ubiquitin;protein > synthesis > ribosomal protein (3):
- CHLRE_07g317050v5 (uncharacterized protein)
- CHLRE_08g382700v5 (uncharacterized protein)
- CHLRE_13g563600v5 (uncharacterized protein)
